Lipoprotein biosynthesis (signal peptide cleavage) in Anaerotruncus colihominis DSM 17241

Class: Protein modification. Proteins placed by automatic annotation (unreviewed entries).

Other members. Genes: lspA (ANACOL_02775, B0PDZ0)
